A KEGG organism pathway
Organism: Platalea leucorodia (Eurasian spoonbill) (Eukaryotes > Animals > Birds > Pelecaniformes)
Derived from the reference map by orthology, which does not show that the pathway is active here.
Only part of this genome's gene assignments is listed here.

[Genes]
  POLL (309589605): DNA polymerase lambda [K03512; EC 2.7.7.7, 4.2.99.-]
  FEN1 (309593594): flap endonuclease-1 [K04799; EC 3.1.-.-]

The pathway described above: Non-homologous end-joining - Platalea leucorodia (Eurasian spoonbill)
KEGG pathway plec03450
Class: Genetic Information Processing > Replication and repair
